MapMan bin: RNA processing > RNA modification > mRNA methylation > adenosine N6-methylation
Species: Oropetium thomaeum
Database: MapMan bin assignment (PLAZA 5.0)
Identifier: 16.5.8.1
Parent bin: RNA processing > RNA modification > mRNA methylation
Child terms with annotated genes: RNA processing > RNA modification > mRNA methylation > adenosine N6-methylation > adenosine N6-methyltransferase complex (6); RNA processing > RNA modification > mRNA methylation > adenosine N6-methylation > E3 ubiquitin ligase (HAKAI) (1)

RNA processing > RNA modification > mRNA methylation > adenosine N6-methylation > adenosine N6-methyltransferase complex (6):
Ot_Chr1_g19979, Ot_Chr1_g21165, Ot_Chr2_g23397, Ot_Chr4_g00076, Ot_Chr4_g26684, Ot_Chr6_g08825

RNA processing > RNA modification > mRNA methylation > adenosine N6-methylation > E3 ubiquitin ligase (HAKAI) (1):
Ot_Chr1_g09348
